L-arginine biosynthesis in Salix dunnii

Class: Amino-acid biosynthesis. Proteins placed by automatic annotation (unreviewed entries).

Sub-pathway: N(2)-acetyl-L-ornithine from L-glutamate
Step 1 of 4: amino-acid N-acetyltransferase (EC 2.3.1.1). Genes: SADUNF_Sadunf07G0004100 (A0A835MYI3)
  L-glutamate + acetyl-CoA = N-acetyl-L-glutamate + CoA + H(+) [RHEA:24292]
Step 1 of 4: amino-acid N-acetyltransferase (EC 2.3.1.1); glutamate N-acetyltransferase (EC 2.3.1.35). Genes: SADUNF_SadunfUnG0010400 (A0A835IX53), SADUNF_Sadunf12G0089700 (A0A835JNT7), SADUNF_Sadunf12G0089400 (A0A835MSH4)
  L-glutamate + acetyl-CoA = N-acetyl-L-glutamate + CoA + H(+) [RHEA:24292]
  N(2)-acetyl-L-ornithine + L-glutamate = N-acetyl-L-glutamate + L-ornithine [RHEA:15349]
Step 3 of 4: N-acetyl-gamma-glutamyl-phosphate reductase (EC 1.2.1.38). Genes: SADUNF_Sadunf04G0100300 (A0A835KFJ6)
  N-acetyl-L-glutamate 5-semialdehyde + phosphate + NADP(+) = N-acetyl-L-glutamyl 5-phosphate + NADPH + H(+) [RHEA:21588]
Step 4 of 4: acetylornithine transaminase (EC 2.6.1.11). Genes: SADUNF_Sadunf17G0049200 (A0A835J9U9), SADUNF_Sadunf05G0068800 (A0A835MX27)
  N(2)-acetyl-L-ornithine + 2-oxoglutarate = N-acetyl-L-glutamate 5-semialdehyde + L-glutamate [RHEA:18049]

Not placed at a step:
Other members. Genes: SADUNF_Sadunf08G0013900 (A0A835MRT4)
